One subsystem of EMBL GEMs Lysinibacillus sinduriensis BLB 1 JCM 15800, a genome-scale metabolic model of Lysinibacillus sinduriensis BLB 1 JCM 15800: 3 reactions and 3 genes.
The model file names no subsystems; reactions are grouped by the subsystem or pathway that their identifiers have in BiGG, VMH, KEGG or MetaCyc, so a group may be only a fragment of its pathway.

reaction | equation | compartment | EC | gene rule | PMID
Adenosine 5'-phosphosulfate reductase; | Adenosine 5'-phosphosulfate + Reduced thioredoxin => AMP + 2 H+ + Sulfite + Oxidized thioredoxin | cytosol | 1.8.4.10 | WP_036201091.1 | -
FMNH2 dependent monooxygenase | Reduced FMN + O2 + Taurine => Aminoacetaldehyde + FMN + H+ + H2O + Sulfite | cytosol | - | WP_036201097.1 | -
Aminoacetaldehyde oxidation | Aminoacetaldehyde + H2O + NAD+ => Glycine + 2 H+ + NADH | cytosol | - | WP_036200988.1 | -

Subsystem: Sulfur metabolism